ADP-L-glycero-beta-D-manno-heptose biosynthesis in Roseivirga echinicomitans

Class: Nucleotide-sugar biosynthesis. Proteins placed by automatic annotation (unreviewed entries).

Sub-pathway: ADP-L-glycero-beta-D-manno-heptose from D-glycero-beta-D-manno-heptose 7-phosphate
Step 4 of 4: ADP-glyceromanno-heptose 6-epimerase (EC 5.1.3.20). Genes: hldD (AWN68_13985, A0A150XUF6)
  ADP-D-glycero-beta-D-manno-heptose = ADP-L-glycero-beta-D-manno-heptose [RHEA:17577]
